Pathway: O-Antigen nucleotide sugar biosynthesis - Alistipes sp. dk3624
KEGG pathway ald00541
Organism: Alistipes sp. dk3624 (Prokaryotes > Bacteria > Bacteroidota > Alistipes)
The steps and any description are KEGG's general ones. This genome's genes are matched to them by orthology.
Class: Metabolism > Glycan biosynthesis and metabolism

dTDP-L-Rha biosynthesis, Glc-1P => dTDP-L-Rha (module M00793, complete in this genome):
1) D-Glucose 1-phosphate => dTDP-glucose. dTTP + D-Glucose 1-phosphate <=> Diphosphate + dTDP-glucose (R02328, EC 2.7.7.24). Catalysed by glucose-1-phosphate thymidylyltransferase: rfbA (GFH31_03555).
2) dTDP-glucose => dTDP-4-oxo-6-deoxy-D-glucose. dTDP-glucose <=> dTDP-4-oxo-6-deoxy-D-glucose + H2O (R06513, EC 4.2.1.46). Catalysed by dTDP-glucose 4,6-dehydratase: rfbB (GFH31_10035), rfbB (GFH31_03540).
3) dTDP-4-oxo-6-deoxy-D-glucose <=> dTDP-4-dehydro-beta-L-rhamnose (R06514, EC 5.1.3.13). Catalysed by dTDP-4-dehydrorhamnose 3,5-epimerase: rfbC (GFH31_03550).
4) dTDP-4-dehydro-beta-L-rhamnose => dTDP-L-rhamnose. dTDP-L-rhamnose + NADP+ <=> dTDP-4-dehydro-beta-L-rhamnose + NADPH + H+ (R02777, EC 1.1.1.133). Catalysed by dTDP-4-dehydrorhamnose reductase: rfbD (GFH31_03545).

UDP-ManNAcA biosynthesis, UDP-GlcNAc => UDP-ManNAcA (module M01014, complete in this genome):
1) UDP-N-acetyl-alpha-D-glucosamine <=> UDP-N-acetyl-D-mannosamine (R00420, EC 5.1.3.14). Catalysed by UDP-N-acetylglucosamine 2-epimerase (non-hydrolysing): GFH31_11715.
2) UDP-N-acetyl-D-mannosamine => UDP-N-acetyl-D-mannosaminouronate. UDP-N-acetyl-D-mannosamine + 2 NAD+ + H2O <=> UDP-N-acetyl-D-mannosaminouronate + 2 NADH + 2 H+ (R03317, EC 1.1.1.336). Catalysed by UDP-N-acetyl-D-mannosaminuronic acid dehydrogenase: wecC (GFH31_11710).

Further reactions:
  UDP-glucose => UDP-glucuronate. UDP-glucose + H2O + 2 NAD+ <=> UDP-glucuronate + 2 NADH + 2 H+ (R00286, EC 1.1.1.22). Catalysed by UDPglucose 6-dehydrogenase: GFH31_07260.
  D-Mannose 1-phosphate <=> GDP-mannose. GTP + D-Mannose 1-phosphate <=> Diphosphate + GDP-mannose (R00885, EC 2.7.7.13). Catalysed by mannose-1-phosphate guanylyltransferase: GFH31_04425.

Other genes on the map:
  galE (GFH31_08345): UDP-glucose 4-epimerase GalE [K01784; EC 5.1.3.2]
  GFH31_08330: mannose-6-phosphate isomerase [K01809; EC 5.3.1.8]
  glmM (GFH31_10885): phosphoglucosamine mutase [K01840; EC 5.4.2.8]

Modules complete in this genome:
  CMP-KDO biosynthesis, ribulose-5P => CMP-KDO (M00063)
  dTDP-L-Rha biosynthesis, Glc-1P => dTDP-L-Rha (M00793)
  GDP-DDmanHep biosynthesis, sedoheptulose-7P => GDP-DDmanHep (M01028)
  UDP-ManNAcA biosynthesis, UDP-GlcNAc => UDP-ManNAcA (M01014)
